Organism: Oryza sativa ssp. japonica
Source: MapMan bin assignment (PLAZA 5.0)

Component OST1 (2):
- LOC4338348 (dolichyl-diphosphooligosaccharide--protein glycosyltransferase subunit 1A-like)
- LOC107275757 (dolichyl-diphosphooligosaccharide--protein glycosyltransferase subunit 1B-like)

Component OST2 (1):
LOC4335701

Component OST3/6 (1):
- LOC4333265 (probable dolichyl-diphosphooligosaccharide--protein glycosyltransferase subunit 3)

Component OST4 (2):
- LOC9270645 (dolichyl-diphosphooligosaccharide--protein glycosyltransferase subunit 4A-like)
- LOC9267004 (dolichyl-diphosphooligosaccharide--protein glycosyltransferase subunit 4B-like)

Component HAP6 (1):
LOC4324876

Component STT3 (1):
- LOC4339345 (dolichyl-diphosphooligosaccharide--protein glycosyltransferase subunit STT3A-like)

MapMan bin: Protein modification > glycosylation > N-linked glycosylation > oligosaccharyl transferase (OST) complex
Identifier: 18.1.1.5
Parent bin: Protein modification > glycosylation > N-linked glycosylation
Child terms with annotated genes: Protein modification > glycosylation > N-linked glycosylation > oligosaccharyl transferase (OST) complex > component OST1 (2); Protein modification > glycosylation > N-linked glycosylation > oligosaccharyl transferase (OST) complex > component OST2 (1); Protein modification > glycosylation > N-linked glycosylation > oligosaccharyl transferase (OST) complex > component OST3/6 (1); Protein modification > glycosylation > N-linked glycosylation > oligosaccharyl transferase (OST) complex > component OST4 (2); Protein modification > glycosylation > N-linked glycosylation > oligosaccharyl transferase (OST) complex > component HAP6 (1); Protein modification > glycosylation > N-linked glycosylation > oligosaccharyl transferase (OST) complex > component STT3 (1)
